Organism: Jeotgalicoccus halotolerans. Proteins placed by automatic annotation (unreviewed entries).

Member: D-alanine--D-alanine ligase (EC 6.3.2.4). Genes: ddl (DFR63_1580, A0A3E0AVQ4)
  2 D-alanine + ATP = D-alanyl-D-alanine + ADP + phosphate + H(+) [RHEA:11224]
Member: UDP-N-acetylmuramate dehydrogenase (EC 1.3.1.98). Genes: murB (DFR63_0086, A0A3E0B3D3)
  UDP-N-acetyl-alpha-D-muramate + NADP(+) = UDP-N-acetyl-3-O-(1-carboxyvinyl)-alpha-D-glucosamine + NADPH + H(+) [RHEA:12248]
Member: glutamate racemase (EC 5.1.1.3). Genes: murI (DFR63_0530, A0A3E0B0N6)
  L-glutamate = D-glutamate [RHEA:12813]
Member: UDP-N-acetylmuramoyl-L-alanine--D-glutamate ligase (EC 6.3.2.9). Genes: murD (DFR63_1947, A0A3E0ATG5)
  UDP-N-acetyl-alpha-D-muramoyl-L-alanine + D-glutamate + ATP = UDP-N-acetyl-alpha-D-muramoyl-L-alanyl-D-glutamate + ADP + phosphate + H(+) [RHEA:16429]
Member: UDP-N-acetylmuramoyl-L-alanyl-D-glutamate--L-lysine ligase (EC 6.3.2.7). Genes: murE (DFR63_2291, A0A3E0AQT5)
  UDP-N-acetyl-alpha-D-muramoyl-L-alanyl-D-glutamate + L-lysine + ATP = UDP-N-acetyl-alpha-D-muramoyl-L-alanyl-gamma-D-glutamyl-L-lysine + ADP + phosphate + H(+) [RHEA:17969]
Member: UDP-N-acetylglucosamine 1-carboxyvinyltransferase (EC 2.5.1.7). Genes: murA (DFR63_1281, A0A3E0AWT3), murA (DFR63_1304, A0A3E0AZN5)
  phosphoenolpyruvate + UDP-N-acetyl-alpha-D-glucosamine = UDP-N-acetyl-3-O-(1-carboxyvinyl)-alpha-D-glucosamine + phosphate [RHEA:18681]
Member: UDP-N-acetylmuramate--L-alanine ligase (EC 6.3.2.8). Genes: murC (DFR63_0429, A0A3E0B0C5)
  UDP-N-acetyl-alpha-D-muramate + L-alanine + ATP = UDP-N-acetyl-alpha-D-muramoyl-L-alanine + ADP + phosphate + H(+) [RHEA:23372]
Member: UDP-N-acetylmuramoyl-tripeptide--D-alanyl-D-alanine ligase (EC 6.3.2.10). Genes: murF (DFR63_1266, A0A3E0AWQ4)
  D-alanyl-D-alanine + UDP-N-acetyl-alpha-D-muramoyl-L-alanyl-gamma-D-glutamyl-meso-2,6-diaminopimelate + ATP = UDP-N-acetyl-alpha-D-muramoyl-L-alanyl-gamma-D-glutamyl-meso-2,6-diaminopimeloyl-D-alanyl-D-alanine + ADP + phosphate + H(+) [RHEA:28374]
Member: phospho-N-acetylmuramoyl-pentapeptide-transferase (EC 2.7.8.13). Genes: mraY (DFR63_1946, A0A3E0ATF7)
  UDP-N-acetyl-alpha-D-muramoyl-L-alanyl-gamma-D-glutamyl-meso-2,6-diaminopimeloyl-D-alanyl-D-alanine + di-trans,octa-cis-undecaprenyl phosphate = di-trans,octa-cis-undecaprenyl diphospho-N-acetyl-alpha-D-muramoyl-L-alanyl-D-glutamyl-meso-2,6-diaminopimeloyl-D-alanyl-D-alanine + UMP [RHEA:28386]
Member: undecaprenyldiphospho-muramoylpentapeptide beta-N-acetylglucosaminyltransferase (EC 2.4.1.227). Genes: murG (DFR63_0615, A0A3E0B0W3)
  di-trans,octa-cis-undecaprenyl diphospho-N-acetyl-alpha-D-muramoyl-L-alanyl-D-glutamyl-meso-2,6-diaminopimeloyl-D-alanyl-D-alanine + UDP-N-acetyl-alpha-D-glucosamine = di-trans,octa-cis-undecaprenyl diphospho-[N-acetyl-alpha-D-glucosaminyl-(1->4)]-N-acetyl-alpha-D-muramoyl-L-alanyl-D-glutamyl-meso-2,6-diaminopimeloyl-D-alanyl-D-alanine + UDP + H(+) [RHEA:31227]
Member: lipid II isoglutaminyl synthase (glutamine-hydrolyzing) (EC 6.3.5.13); glutaminase (EC 3.5.1.2). Genes: gatD (DFR63_0137, A0A3E0B2Y1)
  beta-D-GlcNAc-(1->4)-Mur2Ac(oyl-L-Ala-gamma-D-Glu-L-Lys-D-Ala-D-Ala)-di-trans,octa-cis-undecaprenyl diphosphate + L-glutamine + ATP + H2O = beta-D-GlcNAc-(1->4)-Mur2Ac(oyl-L-Ala-D-isoglutaminyl-L-Lys-D-Ala-D-Ala)-di-trans,octa-cis-undecaprenyl diphosphate + L-glutamate + ADP + phosphate + H(+) [RHEA:57928]
  L-glutamine + H2O = L-glutamate + NH4(+) [RHEA:15889]
Member: lipid II isoglutaminyl synthase (glutamine-hydrolyzing) (EC 6.3.5.13). Genes: murT (DFR63_1487, A0A3E0AXF1), murT (DFR63_0138, A0A3E0B311)
  beta-D-GlcNAc-(1->4)-Mur2Ac(oyl-L-Ala-gamma-D-Glu-L-Lys-D-Ala-D-Ala)-di-trans,octa-cis-undecaprenyl diphosphate + L-glutamine + ATP + H2O = beta-D-GlcNAc-(1->4)-Mur2Ac(oyl-L-Ala-D-isoglutaminyl-L-Lys-D-Ala-D-Ala)-di-trans,octa-cis-undecaprenyl diphosphate + L-glutamate + ADP + phosphate + H(+) [RHEA:57928]
  beta-D-GlcNAc-(1->4)-Mur2Ac(oyl-L-Ala-gamma-D-Glu-L-Lys-D-Ala-D-Ala)-di-trans,octa-cis-undecaprenyl diphosphate + ATP = beta-D-GlcNAc-(1->4)-Mur2Ac(oyl-L-Ala-gamma-D-O-P-Glu-L-Lys-D-Ala-D-Ala)-di-trans,octa-cis-undecaprenyl diphosphate + ADP [RHEA:59488]
  beta-D-GlcNAc-(1->4)-Mur2Ac(oyl-L-Ala-gamma-D-O-P-Glu-L-Lys-D-Ala-D-Ala)-di-trans,octa-cis-undecaprenyl diphosphate + NH4(+) = beta-D-GlcNAc-(1->4)-Mur2Ac(oyl-L-Ala-D-isoglutaminyl-L-Lys-D-Ala-D-Ala)-di-trans,octa-cis-undecaprenyl diphosphate + phosphate + H(+) [RHEA:57932]

Pathway: peptidoglycan biosynthesis (cell wall biogenesis) in Jeotgalicoccus halotolerans.
